A KEGG organism pathway
Organism: Methanoregula formicica (Prokaryotes > Archaea > Methanobacteriota > Methanoregula)
Projected from a reference pathway through KEGG orthologs, so not all of it need apply to this organism.

[Interactions and regulation (reference wiring, genes placed by orthology)]
* Metfor_1519 [cheA]/Metfor_1885 [cheA] activates Metfor_1517 [cheY] and Metfor_1518 [cheB] by phosphorylation.
* Metfor_1518 [cheB] activates and inhibits Metfor_1632 [mcp] group (Metfor_1632 [mcp], Metfor_1634 [mcp], Metfor_2039 [mcp], Metfor_2265 [mcp], Metfor_2923 [mcp]) by demethylation.
* Metfor_1632 [mcp] group activates the complex of Metfor_1633 [cheW] group (Metfor_1633 [cheW], Metfor_1883 [cheW], Metfor_2038 [cheW], Metfor_2264 [cheW], Metfor_2919 [cheW], Metfor_2924 [cheW]) + Metfor_1519 [cheA]/Metfor_1885 [cheA].
* Metfor_1517 [cheY] dissociates from Metfor_1520 [cheC]/Metfor_2129 [cheC].
* Metfor_1520 [cheC]/Metfor_2129 [cheC] binds Metfor_1521 [cheD].
* Metfor_1521 [cheD] activates Metfor_1632 [mcp] group.
* Metfor_1631 [cheR] activates and inhibits Metfor_1632 [mcp] group by methylation.

[Genes]
* Metfor_1632: PAS domain S-box [K03406]
* Metfor_1634: methyl-accepting chemotaxis protein [K03406]
* Metfor_2039: PAS domain S-box [K03406]
* Metfor_2265: PAS domain S-box [K03406]
* Metfor_2923: methyl-accepting chemotaxis protein [K03406]
* Metfor_1519: chemotaxis protein histidine kinase-like protein [K03407; EC 2.7.13.3]
* Metfor_1885: chemotaxis protein histidine kinase-like protein [K03407; EC 2.7.13.3]
* Metfor_1633: chemotaxis signal transduction protein [K03408]
* Metfor_1883: chemotaxis signal transduction protein [K03408]
* Metfor_2038: chemotaxis signal transduction protein [K03408]
* Metfor_2264: chemotaxis signal transduction protein [K03408]
* Metfor_2919: chemotaxis signal transduction protein [K03408]
* Metfor_2924: chemotaxis signal transduction protein [K03408]
* Metfor_1517: response regulator with CheY-like receiver, AAA-type ATPase, and DNA-binding domains [K03413]
* Metfor_1520: chemotaxis protein CheC, inhibitor of MCP methylation [K03410]
* Metfor_2129: chemotaxis protein CheC, inhibitor of MCP methylation [K03410]
* Metfor_1518: chemotaxis response regulator containing a CheY-like receiver domain and a methylesterase domain [K03412; EC 3.1.1.61, 3.5.1.44]
* Metfor_1521: chemotaxis protein [K03411; EC 3.5.1.44]
* Metfor_1631: methylase of chemotaxis methyl-accepting protein [K00575; EC 2.1.1.80]

The pathway described above: Bacterial chemotaxis - Methanoregula formicica
KEGG pathway mfo02030
Class: Cellular Processes > Cell motility
